# Glyma.02G293300 targets (part 2 of 5)

Organism: Glycine max
Source: PlantRegMap
Method: promoter scan with the factor's binding motif, no further support

Genes with the motif in their promoter, continued:
Glyma.05G045700 Glyma.05G046400 Glyma.05G047600 Glyma.05G048500 Glyma.05G049000 Glyma.05G049700 Glyma.05G050400 Glyma.05G051200 Glyma.05G051300 Glyma.05G051800 Glyma.05G052800 Glyma.05G053400 Glyma.05G054600 Glyma.05G055200 Glyma.05G057400 Glyma.05G057500 Glyma.05G058000 Glyma.05G058100 Glyma.05G058700 Glyma.05G059300 Glyma.05G059800 Glyma.05G060900 Glyma.05G061200 Glyma.05G061800 Glyma.05G062900
Glyma.05G063100 Glyma.05G063900 Glyma.05G064200 Glyma.05G064500 Glyma.05G065000 Glyma.05G065800 Glyma.05G066200 Glyma.05G066700 Glyma.05G067000 Glyma.05G067100 Glyma.05G067200 Glyma.05G067900 Glyma.05G068200 Glyma.05G068300 Glyma.05G068400 Glyma.05G069900 Glyma.05G070400 Glyma.05G070600 Glyma.05G070800 Glyma.05G071000 Glyma.05G071200 Glyma.05G071500 Glyma.05G072300 Glyma.05G072500 Glyma.05G072800
Glyma.05G073800 Glyma.05G075300 Glyma.05G075600 Glyma.05G076100 Glyma.05G076300 Glyma.05G076500 Glyma.05G076800 Glyma.05G078200 Glyma.05G078300 Glyma.05G079700 Glyma.05G080700 Glyma.05G080800 Glyma.05G081200 Glyma.05G081400 Glyma.05G082700 Glyma.05G083200 Glyma.05G083900 Glyma.05G084100 Glyma.05G084900 Glyma.05G087200 Glyma.05G087400 Glyma.05G088500 Glyma.05G089000 Glyma.05G089400 Glyma.05G089600
Glyma.05G089700 Glyma.05G090000 Glyma.05G090100 Glyma.05G090500 Glyma.05G090600 Glyma.05G091300 Glyma.05G092300 Glyma.05G093700 Glyma.05G095200 Glyma.05G096200 Glyma.05G096400 Glyma.05G097200 Glyma.05G097300 Glyma.05G097600 Glyma.05G098200 Glyma.05G098800 Glyma.05G100200 Glyma.05G100500 Glyma.05G103000 Glyma.05G103700 Glyma.05G104100 Glyma.05G104800 Glyma.05G104900 Glyma.05G105200 Glyma.05G105700
Glyma.05G105800 Glyma.05G106300 Glyma.05G106400 Glyma.05G106900 Glyma.05G107300 Glyma.05G107900 Glyma.05G108900 Glyma.05G109000 Glyma.05G110500 Glyma.05G111100 Glyma.05G111400 Glyma.05G111500 Glyma.05G113000 Glyma.05G113300 Glyma.05G113800 Glyma.05G115000 Glyma.05G115600 Glyma.05G115800 Glyma.05G116100 Glyma.05G116600 Glyma.05G116700 Glyma.05G116900 Glyma.05G117100 Glyma.05G117400 Glyma.05G117900
Glyma.05G119100 Glyma.05G120800 Glyma.05G121000 Glyma.05G123300 Glyma.05G123400 Glyma.05G123800 Glyma.05G123900 Glyma.05G125300 Glyma.05G126600 Glyma.05G128900 Glyma.05G129600 Glyma.05G129900 Glyma.05G130600 Glyma.05G131200 Glyma.05G131300 Glyma.05G131600 Glyma.05G132100 Glyma.05G132800 Glyma.05G133700 Glyma.05G134800 Glyma.05G134900 Glyma.05G135200 Glyma.05G135400 Glyma.05G137000 Glyma.05G137100
Glyma.05G138400 Glyma.05G139600 Glyma.05G139800 Glyma.05G139900 Glyma.05G140200 Glyma.05G140900 Glyma.05G141500 Glyma.05G141800 Glyma.05G142100 Glyma.05G142900 Glyma.05G143600 Glyma.05G143800 Glyma.05G144000 Glyma.05G144300 Glyma.05G144600 Glyma.05G146300 Glyma.05G146400 Glyma.05G147100 Glyma.05G148700 Glyma.05G149500 Glyma.05G149900 Glyma.05G150800 Glyma.05G150900 Glyma.05G151400 Glyma.05G151500
Glyma.05G152000 Glyma.05G152100 Glyma.05G152800 Glyma.05G153600 Glyma.05G154000 Glyma.05G154100 Glyma.05G154500 Glyma.05G155000 Glyma.05G155200 Glyma.05G155500 Glyma.05G155800 Glyma.05G157000 Glyma.05G157100 Glyma.05G157200 Glyma.05G157600 Glyma.05G157700 Glyma.05G158400 Glyma.05G158800 Glyma.05G159300 Glyma.05G159900 Glyma.05G160800 Glyma.05G163800 Glyma.05G165200 Glyma.05G165500 Glyma.05G166000
Glyma.05G166700 Glyma.05G167100 Glyma.05G168500 Glyma.05G168800 Glyma.05G169500 Glyma.05G170900 Glyma.05G171400 Glyma.05G171900 Glyma.05G172000 Glyma.05G172600 Glyma.05G172800 Glyma.05G173200 Glyma.05G173900 Glyma.05G174000 Glyma.05G174400 Glyma.05G175400 Glyma.05G175600 Glyma.05G175800 Glyma.05G176500 Glyma.05G178100 Glyma.05G179900 Glyma.05G180000 Glyma.05G180300 Glyma.05G180500 Glyma.05G181300
Glyma.05G181400 Glyma.05G182600 Glyma.05G183100 Glyma.05G185400 Glyma.05G186300 Glyma.05G186500 Glyma.05G187400 Glyma.05G188000 Glyma.05G189300 Glyma.05G189600 Glyma.05G191600 Glyma.05G192100 Glyma.05G192800 Glyma.05G193800 Glyma.05G194700 Glyma.05G195000 Glyma.05G195400 Glyma.05G196000 Glyma.05G196400 Glyma.05G197900 Glyma.05G198000 Glyma.05G199100 Glyma.05G200000 Glyma.05G200200 Glyma.05G200600
Glyma.05G201100 Glyma.05G201400 Glyma.05G202100 Glyma.05G202200 Glyma.05G202400 Glyma.05G203400 Glyma.05G203700 Glyma.05G203900 Glyma.05G204900 Glyma.05G205200 Glyma.05G205700 Glyma.05G205900 Glyma.05G206000 Glyma.05G207000 Glyma.05G207100 Glyma.05G207200 Glyma.05G208000 Glyma.05G208400 Glyma.05G208800 Glyma.05G209000 Glyma.05G209100 Glyma.05G209500 Glyma.05G210300 Glyma.05G210600 Glyma.05G210800
Glyma.05G211400 Glyma.05G211600 Glyma.05G212500 Glyma.05G213200 Glyma.05G213500 Glyma.05G214300 Glyma.05G215200 Glyma.05G215700 Glyma.05G215800 Glyma.05G216800 Glyma.05G217100 Glyma.05G217400 Glyma.05G217500 Glyma.05G217600 Glyma.05G218900 Glyma.05G219200 Glyma.05G219600 Glyma.05G220700 Glyma.05G221200 Glyma.05G221300 Glyma.05G221600 Glyma.05G223400 Glyma.05G223800 Glyma.05G226100 Glyma.05G226200
Glyma.05G226300 Glyma.05G226400 Glyma.05G227100 Glyma.05G227900 Glyma.05G228700 Glyma.05G229100 Glyma.05G230000 Glyma.05G230900 Glyma.05G231200 Glyma.05G232000 Glyma.05G232500 Glyma.05G233000 Glyma.05G233200 Glyma.05G233500 Glyma.05G234000 Glyma.05G234400 Glyma.05G234800 Glyma.05G235000 Glyma.05G235700 Glyma.05G236600 Glyma.05G237200 Glyma.05G237500 Glyma.05G240000 Glyma.05G242000 Glyma.05G242500
Glyma.05G242700 Glyma.05G243700 Glyma.05G245000 Glyma.05G245100 Glyma.05G245700 Glyma.05G246200 Glyma.05G246500 Glyma.05G246700 Glyma.05G247600 Glyma.05G247900 Glyma.05G249100 Glyma.06G000100 Glyma.06G000700 Glyma.06G000800 Glyma.06G001500 Glyma.06G001900 Glyma.06G002700 Glyma.06G002800 Glyma.06G003600 Glyma.06G003800 Glyma.06G004000 Glyma.06G004500 Glyma.06G004700 Glyma.06G005100 Glyma.06G005300
Glyma.06G007300 Glyma.06G007500 Glyma.06G007800 Glyma.06G009000 Glyma.06G009100 Glyma.06G009200 Glyma.06G009600 Glyma.06G009900 Glyma.06G010300 Glyma.06G010600 Glyma.06G011000 Glyma.06G011100 Glyma.06G011600 Glyma.06G012700 Glyma.06G013600 Glyma.06G014100 Glyma.06G014200 Glyma.06G014300 Glyma.06G014800 Glyma.06G015300 Glyma.06G016100 Glyma.06G016300 Glyma.06G016600 Glyma.06G017100 Glyma.06G017400
Glyma.06G017900 Glyma.06G018800 Glyma.06G019000 Glyma.06G019500 Glyma.06G020500 Glyma.06G022200 Glyma.06G022900 Glyma.06G023000 Glyma.06G023100 Glyma.06G023300 Glyma.06G023600 Glyma.06G023800 Glyma.06G025300 Glyma.06G025500 Glyma.06G026200 Glyma.06G026300 Glyma.06G027700 Glyma.06G028000 Glyma.06G028300 Glyma.06G029500 Glyma.06G030700 Glyma.06G031700 Glyma.06G032000 Glyma.06G033600 Glyma.06G036300
Glyma.06G036800 Glyma.06G037500 Glyma.06G038200 Glyma.06G040500 Glyma.06G041100 Glyma.06G041400 Glyma.06G041500 Glyma.06G042200 Glyma.06G042400 Glyma.06G043100 Glyma.06G044300 Glyma.06G045400 Glyma.06G046500 Glyma.06G048200 Glyma.06G048700 Glyma.06G049000 Glyma.06G049100 Glyma.06G050100 Glyma.06G050500 Glyma.06G050600 Glyma.06G052200 Glyma.06G052700 Glyma.06G053200 Glyma.06G054900 Glyma.06G056200
Glyma.06G056400 Glyma.06G056500 Glyma.06G056600 Glyma.06G057100 Glyma.06G057200 Glyma.06G057300 Glyma.06G057500 Glyma.06G057700 Glyma.06G058600 Glyma.06G059500 Glyma.06G060000 Glyma.06G060300 Glyma.06G060400 Glyma.06G060600 Glyma.06G061000 Glyma.06G061200 Glyma.06G063300 Glyma.06G064400 Glyma.06G064500 Glyma.06G065800 Glyma.06G065900 Glyma.06G066500 Glyma.06G067500 Glyma.06G068100 Glyma.06G070300
Glyma.06G070500 Glyma.06G071000 Glyma.06G072600 Glyma.06G073000 Glyma.06G073800 Glyma.06G075100 Glyma.06G075500 Glyma.06G075700 Glyma.06G076400 Glyma.06G076500 Glyma.06G076600 Glyma.06G077300 Glyma.06G077400 Glyma.06G077700 Glyma.06G078000 Glyma.06G080200 Glyma.06G080300 Glyma.06G081600 Glyma.06G084700 Glyma.06G085900 Glyma.06G086100 Glyma.06G086400 Glyma.06G086600 Glyma.06G086700 Glyma.06G087000
Glyma.06G087400 Glyma.06G087700 Glyma.06G087800 Glyma.06G088100 Glyma.06G088500 Glyma.06G089000 Glyma.06G089100 Glyma.06G089600 Glyma.06G090100 Glyma.06G090600 Glyma.06G090700 Glyma.06G090800 Glyma.06G091500 Glyma.06G092900 Glyma.06G093400 Glyma.06G093500 Glyma.06G093700 Glyma.06G093800 Glyma.06G094700 Glyma.06G095500 Glyma.06G096400 Glyma.06G097700 Glyma.06G098100 Glyma.06G098700 Glyma.06G099300
Glyma.06G100800 Glyma.06G101000 Glyma.06G101400 Glyma.06G101800 Glyma.06G103000 Glyma.06G104400 Glyma.06G105800 Glyma.06G106200 Glyma.06G106600 Glyma.06G107200 Glyma.06G108200 Glyma.06G108400 Glyma.06G109500 Glyma.06G109700 Glyma.06G110400 Glyma.06G110700 Glyma.06G110800 Glyma.06G110900 Glyma.06G112000 Glyma.06G112600 Glyma.06G112800 Glyma.06G114300 Glyma.06G117600 Glyma.06G118600 Glyma.06G119000
Glyma.06G119700 Glyma.06G119800 Glyma.06G120000 Glyma.06G120100 Glyma.06G122100 Glyma.06G122700 Glyma.06G123200 Glyma.06G123300 Glyma.06G123500 Glyma.06G124300 Glyma.06G124400 Glyma.06G124500 Glyma.06G124900 Glyma.06G125000 Glyma.06G126100 Glyma.06G126200 Glyma.06G126800 Glyma.06G127700 Glyma.06G128200 Glyma.06G128400 Glyma.06G128500 Glyma.06G128600 Glyma.06G128700 Glyma.06G130000 Glyma.06G130100
Glyma.06G131000 Glyma.06G131800 Glyma.06G132700 Glyma.06G132800 Glyma.06G132900 Glyma.06G133500 Glyma.06G136000 Glyma.06G136400 Glyma.06G136800 Glyma.06G137500 Glyma.06G137800 Glyma.06G138200 Glyma.06G138900 Glyma.06G139700 Glyma.06G140100 Glyma.06G140600 Glyma.06G141700 Glyma.06G142000 Glyma.06G143600 Glyma.06G144000 Glyma.06G146000 Glyma.06G146200 Glyma.06G146700 Glyma.06G147200 Glyma.06G147900
Glyma.06G148800 Glyma.06G149200 Glyma.06G149500 Glyma.06G149900 Glyma.06G150100 Glyma.06G150600 Glyma.06G150700 Glyma.06G151100 Glyma.06G151200 Glyma.06G152300 Glyma.06G152900 Glyma.06G153200 Glyma.06G153500 Glyma.06G153700 Glyma.06G153900 Glyma.06G154300 Glyma.06G155300 Glyma.06G155700 Glyma.06G156100 Glyma.06G156400 Glyma.06G157000 Glyma.06G157100 Glyma.06G157400 Glyma.06G158500 Glyma.06G159600
Glyma.06G160000 Glyma.06G160200 Glyma.06G160300 Glyma.06G160500 Glyma.06G160700 Glyma.06G160800 Glyma.06G161000 Glyma.06G161500 Glyma.06G161700 Glyma.06G161800 Glyma.06G162300 Glyma.06G162500 Glyma.06G162600 Glyma.06G163700 Glyma.06G164100 Glyma.06G164200 Glyma.06G164700 Glyma.06G164800 Glyma.06G164900 Glyma.06G165800 Glyma.06G165900 Glyma.06G166600 Glyma.06G166800 Glyma.06G168300 Glyma.06G169100
Glyma.06G169400 Glyma.06G170100 Glyma.06G170600 Glyma.06G171000 Glyma.06G172100 Glyma.06G172200 Glyma.06G172600 Glyma.06G173500 Glyma.06G173800 Glyma.06G174000 Glyma.06G174500 Glyma.06G174700 Glyma.06G174900 Glyma.06G176800 Glyma.06G176900 Glyma.06G177700 Glyma.06G177900 Glyma.06G179300 Glyma.06G180800 Glyma.06G181300 Glyma.06G182100 Glyma.06G183300 Glyma.06G184800 Glyma.06G185900 Glyma.06G186000
Glyma.06G186900 Glyma.06G187500 Glyma.06G188000 Glyma.06G188500 Glyma.06G188800 Glyma.06G189400 Glyma.06G190200 Glyma.06G191800 Glyma.06G191900 Glyma.06G192000 Glyma.06G192200 Glyma.06G192300 Glyma.06G193100 Glyma.06G193600 Glyma.06G195500 Glyma.06G195800 Glyma.06G196100 Glyma.06G196400 Glyma.06G197300 Glyma.06G198000 Glyma.06G198100 Glyma.06G198400 Glyma.06G198900 Glyma.06G199700 Glyma.06G201200
Glyma.06G202400 Glyma.06G202700 Glyma.06G202900 Glyma.06G204100 Glyma.06G204200 Glyma.06G204400 Glyma.06G204600 Glyma.06G204700 Glyma.06G205600 Glyma.06G206200 Glyma.06G206600 Glyma.06G206800 Glyma.06G207000 Glyma.06G207200 Glyma.06G207400 Glyma.06G208500 Glyma.06G208600 Glyma.06G209600 Glyma.06G209900 Glyma.06G210000 Glyma.06G210600 Glyma.06G212500 Glyma.06G212700 Glyma.06G213400 Glyma.06G214800
Glyma.06G214900 Glyma.06G215800 Glyma.06G216100 Glyma.06G216800 Glyma.06G217100 Glyma.06G217200 Glyma.06G218500 Glyma.06G218900 Glyma.06G219300 Glyma.06G219600 Glyma.06G219800 Glyma.06G222000 Glyma.06G223500 Glyma.06G223600 Glyma.06G224300 Glyma.06G224700 Glyma.06G225200 Glyma.06G225300 Glyma.06G225600 Glyma.06G225700 Glyma.06G226100 Glyma.06G226200 Glyma.06G226300 Glyma.06G226400 Glyma.06G227500
Glyma.06G228800 Glyma.06G229700 Glyma.06G230200 Glyma.06G230600 Glyma.06G230700 Glyma.06G231000 Glyma.06G231200 Glyma.06G231400 Glyma.06G232100 Glyma.06G232600 Glyma.06G232700 Glyma.06G234500 Glyma.06G234900 Glyma.06G235200 Glyma.06G235300 Glyma.06G235400 Glyma.06G235700 Glyma.06G235800 Glyma.06G236300 Glyma.06G238300 Glyma.06G238400 Glyma.06G238800 Glyma.06G239100 Glyma.06G239600 Glyma.06G239800
Glyma.06G240500 Glyma.06G243300 Glyma.06G245200 Glyma.06G246200 Glyma.06G246500 Glyma.06G246900 Glyma.06G247800 Glyma.06G248000 Glyma.06G250600 Glyma.06G250700 Glyma.06G250800 Glyma.06G252500 Glyma.06G253000 Glyma.06G255100 Glyma.06G255800 Glyma.06G256000 Glyma.06G256300 Glyma.06G256800 Glyma.06G256900 Glyma.06G257000 Glyma.06G257300 Glyma.06G257400 Glyma.06G257600 Glyma.06G258300 Glyma.06G258500
Glyma.06G258600 Glyma.06G258800 Glyma.06G259100 Glyma.06G259400 Glyma.06G260000 Glyma.06G261500 Glyma.06G263000 Glyma.06G264100 Glyma.06G264200 Glyma.06G265000 Glyma.06G265400 Glyma.06G265900 Glyma.06G266500 Glyma.06G269100 Glyma.06G269600 Glyma.06G269800 Glyma.06G272200 Glyma.06G274500 Glyma.06G274900 Glyma.06G275600 Glyma.06G275700 Glyma.06G276100 Glyma.06G276200 Glyma.06G277000 Glyma.06G280100
Glyma.06G282000 Glyma.06G283800 Glyma.06G283900 Glyma.06G284400 Glyma.06G285000 Glyma.06G285500 Glyma.06G286900 Glyma.06G287000 Glyma.06G287100 Glyma.06G287200 Glyma.06G287500 Glyma.06G288600 Glyma.06G289700 Glyma.06G290100 Glyma.06G290600 Glyma.06G292100 Glyma.06G292300 Glyma.06G293400 Glyma.06G293500 Glyma.06G294800 Glyma.06G295500 Glyma.06G297300 Glyma.06G299700 Glyma.06G300500 Glyma.06G301600
Glyma.06G302000 Glyma.06G303700 Glyma.06G304100 Glyma.06G304500 Glyma.06G304700 Glyma.06G304800 Glyma.06G304900 Glyma.06G305000 Glyma.06G306000 Glyma.06G306800 Glyma.06G307600 Glyma.06G309500 Glyma.06G309800 Glyma.06G310500 Glyma.06G311700 Glyma.06G313800 Glyma.06G314000 Glyma.06G314200 Glyma.06G315100 Glyma.06G315600 Glyma.06G316100 Glyma.06G317200 Glyma.06G318600 Glyma.06G318700 Glyma.06G318900
Glyma.06G320100 Glyma.06G320800 Glyma.06G321300 Glyma.06G322400 Glyma.06G322700 Glyma.06G324300 Glyma.06G325200 Glyma.07G000100 Glyma.07G000200 Glyma.07G000300 Glyma.07G001600 Glyma.07G001900 Glyma.07G002400 Glyma.07G002700 Glyma.07G003100 Glyma.07G003700 Glyma.07G004800 Glyma.07G004900 Glyma.07G005800 Glyma.07G007400 Glyma.07G009500 Glyma.07G010000 Glyma.07G011800 Glyma.07G011900 Glyma.07G014400
Glyma.07G015000 Glyma.07G017000 Glyma.07G017200 Glyma.07G017500 Glyma.07G020200 Glyma.07G021400 Glyma.07G023400 Glyma.07G024000 Glyma.07G025200 Glyma.07G025800 Glyma.07G027000 Glyma.07G027800 Glyma.07G028300 Glyma.07G029500 Glyma.07G029600 Glyma.07G031000 Glyma.07G031700 Glyma.07G032000 Glyma.07G032200 Glyma.07G032800 Glyma.07G033000 Glyma.07G033500 Glyma.07G033800 Glyma.07G035300 Glyma.07G036800
Glyma.07G037200 Glyma.07G039200 Glyma.07G039300 Glyma.07G039500 Glyma.07G040600 Glyma.07G041800 Glyma.07G041900 Glyma.07G042800 Glyma.07G043900 Glyma.07G045300 Glyma.07G045400 Glyma.07G045500 Glyma.07G047300 Glyma.07G047500 Glyma.07G047900 Glyma.07G050700 Glyma.07G050900 Glyma.07G051900 Glyma.07G052000 Glyma.07G053600 Glyma.07G053700 Glyma.07G055000 Glyma.07G057300 Glyma.07G057800 Glyma.07G059500
Glyma.07G060400 Glyma.07G060800 Glyma.07G060900 Glyma.07G062600 Glyma.07G063700 Glyma.07G063900 Glyma.07G064000 Glyma.07G064900 Glyma.07G065700 Glyma.07G065800 Glyma.07G066600 Glyma.07G068000 Glyma.07G069100 Glyma.07G069900 Glyma.07G070300 Glyma.07G070400 Glyma.07G071200 Glyma.07G073400 Glyma.07G073800 Glyma.07G074000 Glyma.07G074400 Glyma.07G075100 Glyma.07G076400 Glyma.07G077300 Glyma.07G077400
Glyma.07G077600 Glyma.07G077800 Glyma.07G077900 Glyma.07G078200 Glyma.07G078300 Glyma.07G078700 Glyma.07G078900 Glyma.07G080100 Glyma.07G080200 Glyma.07G080400 Glyma.07G082500 Glyma.07G083100 Glyma.07G084700 Glyma.07G084800 Glyma.07G085300 Glyma.07G085500 Glyma.07G086500 Glyma.07G086700 Glyma.07G087700 Glyma.07G088000 Glyma.07G088300 Glyma.07G090300 Glyma.07G091800 Glyma.07G092500 Glyma.07G093500
Glyma.07G093700 Glyma.07G094000 Glyma.07G094100 Glyma.07G094500 Glyma.07G094700 Glyma.07G095500 Glyma.07G095600 Glyma.07G095800 Glyma.07G096100 Glyma.07G097800 Glyma.07G100200 Glyma.07G101000 Glyma.07G101600 Glyma.07G102100 Glyma.07G102500 Glyma.07G102600 Glyma.07G104200 Glyma.07G104400 Glyma.07G104500 Glyma.07G105500 Glyma.07G105700 Glyma.07G106900 Glyma.07G108200 Glyma.07G108400 Glyma.07G108800
Glyma.07G109400 Glyma.07G110000 Glyma.07G110400 Glyma.07G110600 Glyma.07G113400 Glyma.07G113600 Glyma.07G114500 Glyma.07G114600 Glyma.07G114900 Glyma.07G115100 Glyma.07G115700 Glyma.07G116000 Glyma.07G116400 Glyma.07G117200 Glyma.07G117300 Glyma.07G117400 Glyma.07G117800 Glyma.07G118000 Glyma.07G118800 Glyma.07G119600 Glyma.07G119700 Glyma.07G120300 Glyma.07G120800 Glyma.07G121200 Glyma.07G121600
Glyma.07G122700 Glyma.07G122800 Glyma.07G124100 Glyma.07G124600 Glyma.07G125700 Glyma.07G127200 Glyma.07G127700 Glyma.07G127900 Glyma.07G128500 Glyma.07G129800 Glyma.07G130200 Glyma.07G130300 Glyma.07G130700 Glyma.07G130800 Glyma.07G131600 Glyma.07G135600 Glyma.07G136300 Glyma.07G138300 Glyma.07G138500 Glyma.07G141400 Glyma.07G141700 Glyma.07G141800 Glyma.07G143300 Glyma.07G143900 Glyma.07G144000
Glyma.07G144400 Glyma.07G144600 Glyma.07G144900 Glyma.07G145100 Glyma.07G146200 Glyma.07G146500 Glyma.07G148800 Glyma.07G149200 Glyma.07G149500 Glyma.07G150300 Glyma.07G151000 Glyma.07G151300 Glyma.07G151600 Glyma.07G151700 Glyma.07G152800 Glyma.07G154000 Glyma.07G154100 Glyma.07G154200 Glyma.07G154400 Glyma.07G154900 Glyma.07G155200 Glyma.07G155400 Glyma.07G155500 Glyma.07G155700 Glyma.07G156100
Glyma.07G156400 Glyma.07G156600 Glyma.07G156700 Glyma.07G156800 Glyma.07G157900 Glyma.07G159200 Glyma.07G160900 Glyma.07G161600 Glyma.07G161700 Glyma.07G161800 Glyma.07G162000 Glyma.07G162200 Glyma.07G162700 Glyma.07G163700 Glyma.07G163800 Glyma.07G164100 Glyma.07G164600 Glyma.07G164900 Glyma.07G165800 Glyma.07G166200 Glyma.07G167900 Glyma.07G168000 Glyma.07G169600 Glyma.07G170200 Glyma.07G170400
Glyma.07G171500 Glyma.07G173000 Glyma.07G173300 Glyma.07G173700 Glyma.07G174000 Glyma.07G174500 Glyma.07G174700 Glyma.07G174900 Glyma.07G175300 Glyma.07G176300 Glyma.07G176900 Glyma.07G177000 Glyma.07G177500 Glyma.07G177600 Glyma.07G177800 Glyma.07G178100 Glyma.07G178500 Glyma.07G178800 Glyma.07G179000 Glyma.07G179700 Glyma.07G180900 Glyma.07G182200 Glyma.07G182500 Glyma.07G184100 Glyma.07G184200
Glyma.07G185200 Glyma.07G186100 Glyma.07G186500 Glyma.07G187200 Glyma.07G190100 Glyma.07G190300 Glyma.07G190700 Glyma.07G190800 Glyma.07G191800 Glyma.07G192400 Glyma.07G193600 Glyma.07G194200 Glyma.07G195500 Glyma.07G196200 Glyma.07G196900 Glyma.07G197000 Glyma.07G197400 Glyma.07G197600 Glyma.07G198500 Glyma.07G198800 Glyma.07G198900 Glyma.07G199500 Glyma.07G199800 Glyma.07G200700 Glyma.07G201100
Glyma.07G202900 Glyma.07G203000 Glyma.07G203100 Glyma.07G203200 Glyma.07G205100 Glyma.07G206000 Glyma.07G206700 Glyma.07G207200 Glyma.07G207500 Glyma.07G207700 Glyma.07G209500 Glyma.07G210000 Glyma.07G210600 Glyma.07G211000 Glyma.07G211200 Glyma.07G211500 Glyma.07G213000 Glyma.07G213600 Glyma.07G214700 Glyma.07G214900 Glyma.07G215200 Glyma.07G216200 Glyma.07G217800 Glyma.07G218000 Glyma.07G218300
Glyma.07G221600 Glyma.07G221700 Glyma.07G221900 Glyma.07G223600 Glyma.07G225300 Glyma.07G225700 Glyma.07G226200 Glyma.07G226900 Glyma.07G227000 Glyma.07G227100 Glyma.07G227800 Glyma.07G227900 Glyma.07G228600 Glyma.07G228900 Glyma.07G230000 Glyma.07G230600 Glyma.07G230800 Glyma.07G231600 Glyma.07G231700 Glyma.07G232200 Glyma.07G232400 Glyma.07G234600 Glyma.07G235300 Glyma.07G235400 Glyma.07G235600
Glyma.07G236100 Glyma.07G236300 Glyma.07G236400 Glyma.07G236800 Glyma.07G236900 Glyma.07G237900 Glyma.07G238100 Glyma.07G239300 Glyma.07G239800 Glyma.07G240000 Glyma.07G240200 Glyma.07G241900 Glyma.07G242100 Glyma.07G242300 Glyma.07G244200 Glyma.07G244600 Glyma.07G246700 Glyma.07G247000 Glyma.07G247200 Glyma.07G247700 Glyma.07G247800 Glyma.07G247900 Glyma.07G248400 Glyma.07G248600 Glyma.07G248800
Glyma.07G249100 Glyma.07G249400 Glyma.07G249900 Glyma.07G250600 Glyma.07G251000 Glyma.07G251900 Glyma.07G253400 Glyma.07G254500 Glyma.07G254800 Glyma.07G254900 Glyma.07G255200 Glyma.07G256300 Glyma.07G256800 Glyma.07G258100 Glyma.07G259900 Glyma.07G260100 Glyma.07G260200 Glyma.07G260400 Glyma.07G262400 Glyma.07G262700 Glyma.07G263700 Glyma.07G264100 Glyma.07G264200 Glyma.07G264300 Glyma.07G264800
Glyma.07G265000 Glyma.07G265600 Glyma.07G265700 Glyma.07G266300 Glyma.07G266400 Glyma.07G267600 Glyma.07G269600 Glyma.07G269800 Glyma.07G270600 Glyma.07G270900 Glyma.07G271100 Glyma.07G271900 Glyma.07G272200 Glyma.07G272300 Glyma.07G272500 Glyma.07G273900 Glyma.08G001100 Glyma.08G001200 Glyma.08G001300 Glyma.08G002200 Glyma.08G003300 Glyma.08G003600 Glyma.08G005200 Glyma.08G005400 Glyma.08G006300
Glyma.08G007100 Glyma.08G007700 Glyma.08G008200 Glyma.08G008300 Glyma.08G009300 Glyma.08G011600 Glyma.08G011800 Glyma.08G012600 Glyma.08G012700 Glyma.08G012900 Glyma.08G013200 Glyma.08G015600 Glyma.08G016100 Glyma.08G016300 Glyma.08G016900 Glyma.08G017600 Glyma.08G017700 Glyma.08G018700 Glyma.08G018900 Glyma.08G019300 Glyma.08G019400 Glyma.08G019700 Glyma.08G020700 Glyma.08G020800 Glyma.08G021800
Glyma.08G021900 Glyma.08G022900 Glyma.08G023400 Glyma.08G023800 Glyma.08G024300 Glyma.08G024600 Glyma.08G026100 Glyma.08G026400 Glyma.08G027200 Glyma.08G027400 Glyma.08G027800 Glyma.08G028400 Glyma.08G028900 Glyma.08G029100 Glyma.08G029400 Glyma.08G029600 Glyma.08G030100 Glyma.08G030600 Glyma.08G030900 Glyma.08G031500 Glyma.08G031800 Glyma.08G033200 Glyma.08G033800 Glyma.08G033900 Glyma.08G034300
Glyma.08G035100 Glyma.08G036900 Glyma.08G037600 Glyma.08G037900 Glyma.08G039300 Glyma.08G040800 Glyma.08G041300 Glyma.08G041600 Glyma.08G043200 Glyma.08G043300 Glyma.08G044100 Glyma.08G044300 Glyma.08G044400 Glyma.08G044700 Glyma.08G046500 Glyma.08G047700 Glyma.08G048700 Glyma.08G049700 Glyma.08G051300 Glyma.08G052400 Glyma.08G052900 Glyma.08G053000 Glyma.08G054300 Glyma.08G054600 Glyma.08G054700
Glyma.08G054900 Glyma.08G056400 Glyma.08G057100 Glyma.08G057500 Glyma.08G058500 Glyma.08G058800 Glyma.08G061400 Glyma.08G061900 Glyma.08G062200 Glyma.08G062900 Glyma.08G063400 Glyma.08G063800 Glyma.08G064000 Glyma.08G066000 Glyma.08G066500 Glyma.08G066600 Glyma.08G068500 Glyma.08G069500 Glyma.08G069800 Glyma.08G070300 Glyma.08G073000 Glyma.08G073400 Glyma.08G075000 Glyma.08G075600 Glyma.08G077900
Glyma.08G078300 Glyma.08G078800 Glyma.08G078900 Glyma.08G079100 Glyma.08G079200 Glyma.08G079700 Glyma.08G080000 Glyma.08G080200 Glyma.08G081400 Glyma.08G083000 Glyma.08G085400 Glyma.08G086100 Glyma.08G086300 Glyma.08G086700 Glyma.08G087100 Glyma.08G087200 Glyma.08G088200 Glyma.08G088400 Glyma.08G088600 Glyma.08G088800 Glyma.08G089500 Glyma.08G090500 Glyma.08G091000 Glyma.08G091100 Glyma.08G092900
Glyma.08G093100 Glyma.08G093200 Glyma.08G094500 Glyma.08G094800 Glyma.08G094900 Glyma.08G095200 Glyma.08G095400 Glyma.08G096300 Glyma.08G097600 Glyma.08G097800 Glyma.08G097900 Glyma.08G098200 Glyma.08G098400 Glyma.08G098900 Glyma.08G099100 Glyma.08G099400 Glyma.08G099700 Glyma.08G100300 Glyma.08G100900 Glyma.08G101000 Glyma.08G101200 Glyma.08G102000 Glyma.08G102700 Glyma.08G103100 Glyma.08G103200
Glyma.08G103300 Glyma.08G105100 Glyma.08G105900 Glyma.08G106400 Glyma.08G106700 Glyma.08G107000 Glyma.08G107100 Glyma.08G107500 Glyma.08G107600 Glyma.08G107700 Glyma.08G107800 Glyma.08G108000 Glyma.08G109100 Glyma.08G109500 Glyma.08G112200 Glyma.08G113400 Glyma.08G113900 Glyma.08G114200 Glyma.08G114300 Glyma.08G115400 Glyma.08G115500 Glyma.08G116600 Glyma.08G117700 Glyma.08G118200 Glyma.08G118900
Glyma.08G119600 Glyma.08G119700 Glyma.08G121200 Glyma.08G122000 Glyma.08G123100 Glyma.08G123200 Glyma.08G124100 Glyma.08G124200 Glyma.08G124700 Glyma.08G125000 Glyma.08G125400 Glyma.08G125500 Glyma.08G125700 Glyma.08G126400 Glyma.08G126600 Glyma.08G126900 Glyma.08G127100 Glyma.08G129800 Glyma.08G131100 Glyma.08G131400 Glyma.08G132600 Glyma.08G132800 Glyma.08G133100 Glyma.08G135100 Glyma.08G136300
Glyma.08G136500 Glyma.08G137600 Glyma.08G138000 Glyma.08G138200 Glyma.08G138400 Glyma.08G138500 Glyma.08G140200 Glyma.08G140900 Glyma.08G142300 Glyma.08G143900 Glyma.08G144100 Glyma.08G144300 Glyma.08G144900 Glyma.08G145600 Glyma.08G145900 Glyma.08G146200 Glyma.08G147100 Glyma.08G147200 Glyma.08G148300 Glyma.08G148400 Glyma.08G149700 Glyma.08G150000 Glyma.08G150600 Glyma.08G151500 Glyma.08G151900
Glyma.08G152000 Glyma.08G152400 Glyma.08G154000 Glyma.08G154200 Glyma.08G154700 Glyma.08G156900 Glyma.08G158200 Glyma.08G159700 Glyma.08G159800 Glyma.08G159900 Glyma.08G160500 Glyma.08G161000 Glyma.08G162100 Glyma.08G162300 Glyma.08G162700 Glyma.08G164700 Glyma.08G166000 Glyma.08G166100 Glyma.08G166500 Glyma.08G167300 Glyma.08G167400 Glyma.08G168000 Glyma.08G168300 Glyma.08G169500 Glyma.08G171100
Glyma.08G171200 Glyma.08G171400 Glyma.08G172300 Glyma.08G172900 Glyma.08G173400 Glyma.08G173500 Glyma.08G174500 Glyma.08G175100 Glyma.08G175400 Glyma.08G175800 Glyma.08G176300 Glyma.08G176900 Glyma.08G177000 Glyma.08G177100 Glyma.08G178000 Glyma.08G178200 Glyma.08G179700 Glyma.08G180400 Glyma.08G180700 Glyma.08G181000 Glyma.08G181500 Glyma.08G181600 Glyma.08G182500 Glyma.08G183500 Glyma.08G183600
Glyma.08G183800 Glyma.08G184800 Glyma.08G185700 Glyma.08G186200 Glyma.08G186300 Glyma.08G186600 Glyma.08G187200 Glyma.08G187300 Glyma.08G187700 Glyma.08G188100 Glyma.08G188400 Glyma.08G188800 Glyma.08G189300 Glyma.08G190200 Glyma.08G190400 Glyma.08G192600 Glyma.08G193500 Glyma.08G194100 Glyma.08G195100 Glyma.08G196400 Glyma.08G196700 Glyma.08G197000 Glyma.08G197300 Glyma.08G198100 Glyma.08G199600
Glyma.08G200600 Glyma.08G201200 Glyma.08G202300 Glyma.08G204400 Glyma.08G205000 Glyma.08G206500 Glyma.08G207500 Glyma.08G207700 Glyma.08G207800 Glyma.08G209100 Glyma.08G209500 Glyma.08G211000 Glyma.08G211400 Glyma.08G212500 Glyma.08G212800 Glyma.08G212900 Glyma.08G213200 Glyma.08G213300 Glyma.08G213400 Glyma.08G214100 Glyma.08G214200 Glyma.08G214600 Glyma.08G215700 Glyma.08G215900 Glyma.08G217600
Glyma.08G218100 Glyma.08G218500 Glyma.08G219000 Glyma.08G219800 Glyma.08G219900 Glyma.08G220400 Glyma.08G220500 Glyma.08G220800 Glyma.08G221300 Glyma.08G221800 Glyma.08G222400 Glyma.08G222900 Glyma.08G223400 Glyma.08G223500 Glyma.08G224200 Glyma.08G224400 Glyma.08G224500 Glyma.08G225200 Glyma.08G225300 Glyma.08G225500 Glyma.08G225800 Glyma.08G226000 Glyma.08G226200 Glyma.08G227100 Glyma.08G227900
Glyma.08G230100 Glyma.08G230900 Glyma.08G231400 Glyma.08G231600 Glyma.08G232100 Glyma.08G232500 Glyma.08G233100 Glyma.08G233300 Glyma.08G233700 Glyma.08G234800 Glyma.08G236500 Glyma.08G237900 Glyma.08G238100 Glyma.08G238400 Glyma.08G238900 Glyma.08G239000 Glyma.08G239100 Glyma.08G239800 Glyma.08G240400 Glyma.08G241300 Glyma.08G242000 Glyma.08G243100 Glyma.08G243400 Glyma.08G245000 Glyma.08G245700
Glyma.08G246000 Glyma.08G246300 Glyma.08G247500 Glyma.08G248100 Glyma.08G248200 Glyma.08G249700 Glyma.08G249900 Glyma.08G250800 Glyma.08G251300 Glyma.08G251400 Glyma.08G252200 Glyma.08G252300 Glyma.08G253800 Glyma.08G254000 Glyma.08G254700 Glyma.08G255400 Glyma.08G256400 Glyma.08G256700 Glyma.08G256800 Glyma.08G257200 Glyma.08G258800 Glyma.08G258900 Glyma.08G259400 Glyma.08G259700 Glyma.08G260100
Glyma.08G261100 Glyma.08G261300 Glyma.08G262100 Glyma.08G262200 Glyma.08G262400 Glyma.08G263300 Glyma.08G264400 Glyma.08G265800 Glyma.08G266400 Glyma.08G267200 Glyma.08G267400 Glyma.08G267800 Glyma.08G268600 Glyma.08G269700 Glyma.08G269900 Glyma.08G270600 Glyma.08G271300 Glyma.08G273100 Glyma.08G273300 Glyma.08G273400 Glyma.08G274100 Glyma.08G274500 Glyma.08G276300 Glyma.08G276700 Glyma.08G276800
Glyma.08G277500 Glyma.08G278500 Glyma.08G278700 Glyma.08G279900 Glyma.08G280000 Glyma.08G280600 Glyma.08G280900 Glyma.08G281000 Glyma.08G281100 Glyma.08G281200 Glyma.08G281500 Glyma.08G281900 Glyma.08G282400 Glyma.08G282800 Glyma.08G283200 Glyma.08G284600 Glyma.08G284800 Glyma.08G285200 Glyma.08G285400 Glyma.08G285500 Glyma.08G286100 Glyma.08G286400 Glyma.08G287300 Glyma.08G287800 Glyma.08G288500
Glyma.08G288800 Glyma.08G289400 Glyma.08G290700 Glyma.08G290900 Glyma.08G291200 Glyma.08G291400 Glyma.08G291700 Glyma.08G291800 Glyma.08G292100 Glyma.08G292200 Glyma.08G292400 Glyma.08G292700 Glyma.08G293400 Glyma.08G294500 Glyma.08G295100 Glyma.08G295400 Glyma.08G296100 Glyma.08G297600 Glyma.08G298700 Glyma.08G299000 Glyma.08G299100 Glyma.08G299700 Glyma.08G300100 Glyma.08G301000 Glyma.08G302000
